# Lipid metabolism > lipid degradation > fatty acid degradation > core beta-oxidation > 3-ketoacyl-CoA thiolase (KAT)

Organism: Ananas comosus
Source: MapMan bin assignment (PLAZA 5.0)

Genes assigned to this bin (2):
- Aco006906
- Aco014636

Identifier: 5.7.3.2.3
Parent bin: Lipid metabolism > lipid degradation > fatty acid degradation > core beta-oxidation
